Glycerol degradation via glycerol kinase pathway in Amycolatopsis umgeniensis

Class: Polyol metabolism. Proteins placed by automatic annotation (unreviewed entries).

Sub-pathway: sn-glycerol 3-phosphate from glycerol
Step 1 of 1: glycerol kinase (EC 2.7.1.30). Genes: glpK (HDA45_000742, A0A841AW94), glpK (HDA45_000745, A0A841AX06), glpK (HDA45_005137, A0A841B835)
  glycerol + ATP = sn-glycerol 3-phosphate + ADP + H(+) [RHEA:21644]
